Heme biosynthesis in Halococcus dombrowskii H4

Genome GCF_022870485.1 (Euryarchaeota); 8 of 14 orthologous groups present.

- GlnS, Glutamyl-tRNA synthetase (COG0008; EC 6.1.1.17): MUK72_RS11735 (WP_244700890.1, 570 aa)
  tRNA(Glu) + L-glutamate + ATP = L-glutamyl-tRNA(Glu) + AMP + diphosphate
- HemA, Glutamyl-tRNA reductase (COG0373; EC 1.2.1.70): MUK72_RS03115 (WP_244703835.1, 112 aa), MUK72_RS12570 (WP_244701379.1, 444 aa)
  (S)-4-amino-5-oxopentanoate + tRNA(Glu) + NADP(+) = L-glutamyl-tRNA(Glu) + NADPH + H(+)
- HemL, Glutamate-1-semialdehyde aminotransferase (COG0001; EC 5.4.3.8): MUK72_RS04945 (WP_244704469.1, 446 aa)
  (S)-4-amino-5-oxopentanoate = 5-aminolevulinate
- HemB, Delta-aminolevulinic acid dehydratase (porphobilinogen synthase) (COG0113; EC 4.2.1.24): MUK72_RS03710 (WP_244704067.1, 342 aa)
  2 5-aminolevulinate = porphobilinogen + 2 H2O + H(+)
- HemC, Porphobilinogen deaminase (COG0181; EC 2.5.1.61): MUK72_RS04840 (WP_244704426.1, 362 aa)
  4 porphobilinogen + H2O = hydroxymethylbilane + 4 NH4(+)
- HemD, Uroporphyrinogen-III synthase (COG1587; EC 4.2.1.75): MUK72_RS04850 (WP_244704430.1, 239 aa)
  hydroxymethylbilane = uroporphyrinogen III + H2O
- HemY, Protoporphyrinogen IX oxidase (COG1232; EC 1.3.3.4): MUK72_RS08685 (WP_244698995.1, 455 aa)
  protoporphyrinogen IX + 3 O2 = protoporphyrin IX + 3 H2O2
- CysG2, Siroheme synthase (precorrin-2 oxidase/ferrochelatase domain) (COG1648; EC 1.3.1.76): MUK72_RS12565 (WP_244701376.1, 219 aa)
  precorrin-2 + NAD(+) = sirohydrochlorin + NADH + 2 H(+)
Not found in this genome: HemE (COG0407), HemF (COG0408), HemN (COG0635), FldA (COG0716), HemJ (COG1981), HemH (COG0276)
